A KEGG organism pathway
Organism: Dermacentor albipictus (winter tick) (Eukaryotes > Animals > other Arthropods > Chelicerates)
Genes are placed on KEGG's reference pathway by orthology. The organism may not use every step.

Genes
Sec61alpha (135916251): (RefSeq) protein transport protein Sec61 subunit alpha [K10956]
Sec61beta (135906936): (RefSeq) protein transport protein Sec61 subunit beta [K09481]
Trp1 (135914898): (RefSeq) translocation protein SEC62 [K12275]
Sec63 (135921806): (RefSeq) translocation protein SEC63 homolog [K09540]
135916226: dolichyl-diphosphooligosaccharide--protein glycosyltransferase subunit 1 [K12666]
OstDelta (135908486): (RefSeq) dolichyl-diphosphooligosaccharide--protein glycosyltransferase subunit 2 [K12667]
Dad1 (135920143): (RefSeq) dolichyl-diphosphooligosaccharide--protein glycosyltransferase subunit DAD1 [K12668]
Ost48 (135915502): (RefSeq) dolichyl-diphosphooligosaccharide--protein glycosyltransferase 48 kDa subunit [K12670]
Stt3B (135910089): (RefSeq) dolichyl-diphosphooligosaccharide--protein glycosyltransferase subunit STT3B isoform X1 [K07151; EC 2.4.99.18]
Stt3A (139057385): (RefSeq) dolichyl-diphosphooligosaccharide--protein glycosyltransferase subunit STT3A [K07151; EC 2.4.99.18]
Ostgamma (135901173): (RefSeq) dolichyl-diphosphooligosaccharide--protein glycosyltransferase subunit TUSC3 isoform X1 [K19478]
135920793: oligosaccharyltransferase complex subunit ostc-A [K26501]
kud (135899432): (RefSeq) dolichyl-diphosphooligosaccharide--protein glycosyltransferase subunit TMEM258 [K26502]
135906968: protein KRTCAP2 homolog isoform X2 [K28202]
GCS1 (139054356): (RefSeq) mannosyl-oligosaccharide glucosidase [K01228; EC 3.2.1.106]
139047307: ribosome-binding protein 1-like isoform X1 [K14000]
Sil1 (135907933): (RefSeq) nucleotide exchange factor SIL1 isoform X1 [K14001]
Grp170 (135917782): (RefSeq) hypoxia up-regulated protein 1 isoform X1 [K09486]
Hsc70-3 (135920809): (RefSeq) endoplasmic reticulum chaperone BiP [K09490; EC 5.6.1.10]
shv (135901581): (RefSeq) dnaJ homolog shv [K09517]
135898376: uncharacterized protein F54F2.9 [K09521]

Name of this pathway: Protein processing in endoplasmic reticulum - Dermacentor albipictus (winter tick)
KEGG pathway dalb04141
Class: Genetic Information Processing > Folding, sorting and degradation

The endoplasmic reticulum (ER) is a subcellular organelle where proteins are folded with the help of lumenal chaperones. Newly synthesized peptides enter the ER via the sec61 pore and are glycosylated. Correctly folded proteins are packaged into transport vesicles that shuttle them to the Golgi complex. Misfolded proteins are retained within the ER lumen in complex with molecular chaperones. Proteins that are terminally misfolded bind to BiP and are directed toward degradation through the proteasome in a process called ER-associated degradation (ERAD). Accumulation of misfolded proteins in the ER causes ER stress and activates a signaling pathway called the unfolded protein response (UPR). In certain severe situations, however, the protective mechanisms activated by the UPR are not sufficient to restore normal ER function and cells die by apoptosis.
